phaeogem Pleurocladia lacustris: glycogen biosynthesis I (from ADP-D-Glucose)
Organism: Pleurocladia lacustris
3 reactions and 10 genes.

1. alpha-D-Glucose 1-phosphate 1,6-phosphomutase (PHOSPHOGLUCMUT-RXN)
   α-D-glucopyranose 1-phosphate <-> D-glucopyranose 6-phosphate  (cytosol)
   Genes: (P_lacustris_contig709_13712_1) or (P_lacustris_contig985_16152_1) or (P_lacustris_contig299_8478_1) or (P_lacustris_contig2253_6708_1) or (P_lacustris_contig827_14810_1) or (P_lacustris_contig1359_2534_1) or (P_lacustris_contig955_15928_1) or (P_lacustris_contig955_15928_1 and P_lacustris_contig955_15926_1) or (P_lacustris_contig955_15926_1)

2. (1->4)-alpha-D-glucan:(1->4)-alpha-D-glucan 6-alpha-D-[(1->4)-alpha-D-glucano]-transferase (GLYCOGEN-BRANCH-RXN)
   a (1→4)-α-D-glucan -> a glycogen  (cytosol)
   Genes: P_lacustris_contig369_9550_1

3. ADP-glucose:1,4-alpha-D-glucan 4-alpha-D-glucosyltransferase (GLYCOGENSYN-RXN)
   ADP-α-D-glucose + a (1→4)-α-D-glucan <-> ADP + a (1→4)-α-D-glucan  (cytosol)
   Genes: P_lacustris_contig270_8058_1